Nucleotide metabolism > pyrimidines > catabolism > pseudouridine catabolic pathway
Medicago truncatula, MapMan bin assignment (PLAZA 5.0)

Identifier: 6.2.4.7
Parent bin: Nucleotide metabolism > pyrimidines > catabolism
Child terms with annotated genes: Nucleotide metabolism > pyrimidines > catabolism > pseudouridine catabolic pathway > pseudouridine kinase (PUKI) (1); Nucleotide metabolism > pyrimidines > catabolism > pseudouridine catabolic pathway > pseudouridine monophosphate glycosylase (PUMY) (1)

Nucleotide metabolism > pyrimidines > catabolism > pseudouridine catabolic pathway > pseudouridine kinase (PUKI) (1):
- Medtr4g084100

Nucleotide metabolism > pyrimidines > catabolism > pseudouridine catabolic pathway > pseudouridine monophosphate glycosylase (PUMY) (1):
- Medtr4g031220
